Serine biosynthesis in Candidatus Bathyarchaeum

Genome GCA_020344315.1 (Other_Archaea); 3 of 4 orthologous groups present.

- SerA, Phosphoglycerate dehydrogenase (COG0111; EC 1.1.1.95): JSW14_01725 (UCC58663.1, 308 aa)
- SerB, Phosphoserine phosphatase (COG0560; EC 3.1.3.3): JSW14_03655 (UCC59005.1, 398 aa), JSW14_06845 (UCC58070.1, 421 aa)
- GlyA, Glycine/serine hydroxymethyltransferase (COG0112; EC 2.1.2.1): JSW14_07345 (UCC58157.1, 447 aa)
Not found in this genome: SerC (COG1932)
